Pathway: Carotenoid biosynthesis - Nitrosomonas eutropha
KEGG pathway net00906
Organism: Nitrosomonas eutropha (Prokaryotes > Bacteria > Betaproteobacteria > Nitrosomonas)
Projected from a reference pathway through KEGG orthologs, so not all of it need apply to this organism.
Class: Metabolism > Metabolism of terpenoids and polyketides

## Reactions
* trans,trans-Farnesyl diphosphate => Presqualene diphosphate. 2 trans,trans-Farnesyl diphosphate <=> Diphosphate + Presqualene diphosphate (R00702, EC 2.5.1.96). Catalysed by 4,4'-diapophytoene synthase: Neut_0403.
* Presqualene diphosphate => 4,4'-Diapophytoene. Presqualene diphosphate <=> 4,4'-Diapophytoene + Diphosphate (R09793, EC 2.5.1.96). Catalysed by 4,4'-diapophytoene synthase: Neut_0403.
